Pathway: Base excision repair - Microbacterium triticisoli
KEGG pathway mimz03410
Organism: Microbacterium triticisoli (Prokaryotes > Bacteria > Actinomycetota > Microbacterium)
Projected from a reference pathway through KEGG orthologs, so not all of it need apply to this organism.
Only part of this genome's gene assignments is listed here.
Class: Genetic Information Processing > Replication and repair

[Genes]
  ligA (OED01_07210): DNA ligase (NAD+) [K01972; EC 6.5.1.2]
  polA (OED01_08195): DNA polymerase I [K02335; EC 2.7.7.7]
  OED01_11775: helix-turn-helix domain-containing protein [K13529; EC 3.2.2.21]
